Organism: Candidatus Peribacteria bacterium, genome GCA_023038255.1 (Other_Bacteria); 4 of 7 orthologous groups of one pathway present.

- Dcd, dCTP deaminase (COG0717; EC 3.5.4.13): K8942_04525 (UPA22287.1, 197 aa)
  dCTP + H2O + H(+) = dUTP + NH4(+)
- Dut, dUTP pyrophosphatase (dUTPase) (COG0756; EC 3.6.1.23): K8942_03890 (UPA22176.1, 147 aa)
  dUTP + H2O = dUMP + diphosphate + H(+)
- ThyA, Thymidylate synthase (COG0207; EC 2.1.1.45): K8942_05175 (UPA22411.1, 306 aa)
  dUMP + (6R)-5,10-methylene-5,6,7,8-tetrahydrofolate = 7,8-dihydrofolate + dTMP
- Tmk, Thymidylate kinase (COG0125; EC 2.7.4.9): K8942_02910 (UPA21995.1, 194 aa)
  dTMP + ATP = dTDP + ADP
Not found in this genome: NrdD (COG1328), Dut2 (COG4508), ThyX (COG1351)

Pathway or system: Thymidylate biosynthesis.
